Pathway: Aminoacyl-tRNA biosynthesis - Haloarcula marismortui ATCC 33800
KEGG pathway hsin00970
Organism: Haloarcula marismortui ATCC 33800 (Prokaryotes > Archaea > Methanobacteriota > Haloarcula)
Genes are placed on KEGG's reference pathway by orthology. The organism may not use every step.
Class: Genetic Information Processing > Translation

Reactions:
L-Tyrosine => L-Tyrosyl-tRNA(Tyr). ATP + L-Tyrosine + tRNA(Tyr) <=> AMP + Diphosphate + L-Tyrosyl-tRNA(Tyr) (R02918, EC 6.1.1.1). Catalysed by tyrosyl-tRNA synthetase: KDQ40_07990.
L-Alanine => L-Alanyl-tRNA. ATP + L-Alanine + tRNA(Ala) <=> AMP + Diphosphate + L-Alanyl-tRNA (R03038, EC 6.1.1.7). Catalysed by alanyl-tRNA synthetase: KDQ40_07850, alaS (KDQ40_14325).
L-Arginine => L-Arginyl-tRNA(Arg). ATP + L-Arginine + tRNA(Arg) <=> AMP + Diphosphate + L-Arginyl-tRNA(Arg) (R03646, EC 6.1.1.19). Catalysed by arginyl-tRNA synthetase: KDQ40_11580.
L-Aspartate => L-Aspartyl-tRNA(Asn). ATP + L-Aspartate + tRNA(Asn) <=> AMP + Diphosphate + L-Aspartyl-tRNA(Asn) (R03647, EC 6.1.1.23). Catalysed by nondiscriminating aspartyl-tRNA synthetase: aspS (KDQ40_02400).
L-Asparaginyl-tRNA(Asn) => L-Aspartyl-tRNA(Asn). L-Asparaginyl-tRNA(Asn) + L-Glutamate + Orthophosphate + ADP <=> L-Aspartyl-tRNA(Asn) + L-Glutamine + ATP + H2O (R04212, EC 6.3.5.6). Catalysed by aspartyl-tRNA(Asn)/glutamyl-tRNA(Gln) amidotransferase subunit A: gatA (KDQ40_03755); aspartyl-tRNA(Asn)/glutamyl-tRNA(Gln) amidotransferase subunit B: gatB (KDQ40_02470); aspartyl-tRNA(Asn)/glutamyl-tRNA(Gln) amidotransferase subunit C: gatC (KDQ40_03750).
L-Cysteine => L-Cysteinyl-tRNA(Cys). ATP + L-Cysteine + tRNA(Cys) <=> AMP + Diphosphate + L-Cysteinyl-tRNA(Cys) (R03650, EC 6.1.1.16). Catalysed by cysteinyl-tRNA synthetase: cysS (KDQ40_04045).
Glutaminyl-tRNA => L-Glutamyl-tRNA(Gln). Glutaminyl-tRNA + L-Glutamate + Orthophosphate + ADP <=> L-Glutamyl-tRNA(Gln) + L-Glutamine + ATP + H2O (R03905, EC 6.3.5.7). Catalysed by aspartyl-tRNA(Asn)/glutamyl-tRNA(Gln) amidotransferase subunit A: gatA; aspartyl-tRNA(Asn)/glutamyl-tRNA(Gln) amidotransferase subunit B: gatB; aspartyl-tRNA(Asn)/glutamyl-tRNA(Gln) amidotransferase subunit C: gatC; glutamyl-tRNA(Gln) amidotransferase subunit E: gatE (KDQ40_09590); glutamyl-tRNA(Gln) amidotransferase subunit D: gatD (KDQ40_10185).
Glycine => Glycyl-tRNA(Gly). ATP + Glycine + tRNA(Gly) <=> AMP + Diphosphate + Glycyl-tRNA(Gly) (R03654, EC 6.1.1.14). Catalysed by glycyl-tRNA synthetase: glyS (KDQ40_13715).
L-Histidine => L-Histidyl-tRNA(His). ATP + L-Histidine + tRNA(His) <=> AMP + Diphosphate + L-Histidyl-tRNA(His) (R03655, EC 6.1.1.21). Catalysed by histidyl-tRNA synthetase: KDQ40_11510.
L-Isoleucine => L-Isoleucyl-tRNA(Ile). ATP + L-Isoleucine + tRNA(Ile) <=> AMP + Diphosphate + L-Isoleucyl-tRNA(Ile) (R03656, EC 6.1.1.5). Catalysed by isoleucyl-tRNA synthetase: KDQ40_14000.
L-Leucine => L-Leucyl-tRNA. ATP + L-Leucine + tRNA(Leu) <=> AMP + Diphosphate + L-Leucyl-tRNA (R03657, EC 6.1.1.4). Catalysed by leucyl-tRNA synthetase: leuS (KDQ40_12640), leuS (KDQ40_13925).
L-Lysine => L-Lysyl-tRNA. ATP + L-Lysine + tRNA(Lys) <=> AMP + Diphosphate + L-Lysyl-tRNA (R03658, EC 6.1.1.6). Catalysed by lysyl-tRNA synthetase, class I: KDQ40_11560.
L-Methionine => L-Methionyl-tRNA. ATP + L-Methionine + tRNA(Met) <=> AMP + Diphosphate + L-Methionyl-tRNA (R03659, EC 6.1.1.10). Catalysed by methionyl-tRNA synthetase: metG (KDQ40_01790).
L-Phenylalanine => L-Phenylalanyl-tRNA(Phe). ATP + L-Phenylalanine + tRNA(Phe) <=> AMP + Diphosphate + L-Phenylalanyl-tRNA(Phe) (R03660, EC 6.1.1.20). Catalysed by phenylalanyl-tRNA synthetase alpha chain: KDQ40_12545; phenylalanyl-tRNA synthetase beta chain: KDQ40_12540.
L-Proline => L-Prolyl-tRNA(Pro). ATP + L-Proline + tRNA(Pro) <=> AMP + Diphosphate + L-Prolyl-tRNA(Pro) (R03661, EC 6.1.1.15). Catalysed by prolyl-tRNA synthetase: proS (KDQ40_08940).
L-Serine => L-Seryl-tRNA(Ser). ATP + L-Serine + tRNA(Ser) <=> AMP + Diphosphate + L-Seryl-tRNA(Ser) (R03662, EC 6.1.1.11). Catalysed by seryl-tRNA synthetase: serS (KDQ40_12745).
L-Threonine => L-Threonyl-tRNA(Thr). ATP + L-Threonine + tRNA(Thr) <=> AMP + Diphosphate + L-Threonyl-tRNA(Thr) (R03663, EC 6.1.1.3). Catalysed by threonyl-tRNA synthetase: thrS (KDQ40_10100).
L-Tryptophan => L-Tryptophanyl-tRNA(Trp). ATP + L-Tryptophan + tRNA(Trp) <=> AMP + Diphosphate + L-Tryptophanyl-tRNA(Trp) (R03664, EC 6.1.1.2). Catalysed by tryptophanyl-tRNA synthetase: KDQ40_12550.
L-Valine => L-Valyl-tRNA(Val). ATP + L-Valine + tRNA(Val) <=> AMP + Diphosphate + L-Valyl-tRNA(Val) (R03665, EC 6.1.1.9). Catalysed by valyl-tRNA synthetase: KDQ40_02075.
L-Aspartate => L-Aspartyl-tRNA(Asp). tRNA(Asp) + L-Aspartate + ATP <=> L-Aspartyl-tRNA(Asp) + Diphosphate + AMP (R05577, EC 6.1.1.23). Catalysed by nondiscriminating aspartyl-tRNA synthetase: aspS.
L-Glutamate => L-Glutamyl-tRNA(Glu). tRNA(Glu) + L-Glutamate + ATP <=> L-Glutamyl-tRNA(Glu) + Diphosphate + AMP (R05578, EC 6.1.1.17). Catalysed by glutamyl-tRNA synthetase: KDQ40_09300.
L-Serine => L-Seryl-tRNA(Sec). ATP + L-Serine + tRNA(Sec) <=> AMP + Diphosphate + L-Seryl-tRNA(Sec) (R08218, EC 6.1.1.11). Catalysed by seryl-tRNA synthetase: serS.

Other genes on the map:
KDQ40_15265: tRNA-Ala [K14218]
KDQ40_03435: tRNA-Ala [K14218]
KDQ40_12510: tRNA-Ala [K14218]
KDQ40_00030: tRNA-Arg [K14219]
KDQ40_07885: tRNA-Arg [K14219]
KDQ40_15565: tRNA-Arg [K14219]
KDQ40_03810: tRNA-Arg [K14219]
KDQ40_13570: tRNA-Arg [K14219]
KDQ40_15595: tRNA-Asn [K14220]
KDQ40_15135: tRNA-Asp [K14221]
KDQ40_15140: tRNA-Asp [K14221]
KDQ40_12490: tRNA-Cys [K14222]
KDQ40_13890: tRNA-Gln [K14223]
KDQ40_01675: tRNA-Gln [K14223]
KDQ40_06155: tRNA-Glu [K14224]
KDQ40_04990: tRNA-Glu [K14224]
KDQ40_14670: tRNA-Gly [K14225]
KDQ40_02615: tRNA-Gly [K14225]
KDQ40_07980: tRNA-Gly [K14225]
KDQ40_10750: tRNA-Ile [K14227]
KDQ40_05205: tRNA-Leu [K14228]
KDQ40_09400: tRNA-Leu [K14228]
KDQ40_05880: tRNA-Leu [K14228]
KDQ40_10850: tRNA-Leu [K14228]
KDQ40_05925: tRNA-Leu [K14228]
KDQ40_12410: tRNA-Lys [K14229]
KDQ40_06505: tRNA-Lys [K14229]
KDQ40_02540: tRNA-Met [K14230]
KDQ40_09840: tRNA-Met [K14230]
KDQ40_15600: tRNA-Ile [K14230]
KDQ40_15490: tRNA-Phe [K14231]
KDQ40_11235: tRNA-Pro [K14232]
KDQ40_07090: tRNA-Pro [K14232]
KDQ40_13465: tRNA-Pro [K14232]
KDQ40_09140: tRNA-Ser [K14233]
KDQ40_02225: tRNA-Ser [K14233]
KDQ40_09425: tRNA-Ser [K14233]
KDQ40_14580: tRNA-Ser [K14233]
KDQ40_03520: tRNA-Thr [K14234]
KDQ40_14695: tRNA-Thr [K14234]
KDQ40_06475: tRNA-Trp [K14235]
KDQ40_00860: tRNA-Tyr [K14236]
KDQ40_03230: tRNA-Val [K14237]
KDQ40_02980: tRNA-Val [K14237]
KDQ40_15495: tRNA-Val [K14237]
